Acetyl-CoA biosynthesis in Peptostreptococcus porci

Class: Metabolic intermediate biosynthesis. Proteins placed by automatic annotation (unreviewed entries).

Sub-pathway: acetyl-CoA from acetate
Step 1 of 2: acetate kinase (EC 2.7.2.1). Genes: ackA (FYJ71_09260, A0A6N7X4Y8)
  acetate + ATP = acetyl phosphate + ADP [RHEA:11352]
